Pathway: Quorum sensing - Tunturiibacter psychrotolerans
KEGG pathway tpsc02024
Organism: Tunturiibacter psychrotolerans (Prokaryotes > Bacteria > Acidobacteriota > Tunturiibacter)
Genes are placed on KEGG's reference pathway by orthology. The organism may not use every step.
Only part of this genome's gene assignments is listed here.
Class: Cellular Processes > Cellular community - prokaryotes

Quorum sensing (QS) is a regulatory system that allows bacteria to share information about cell density and adjust gene expression accordingly. All QS bacteria produce and release chemical signal molecules called autoinducers (AIs) that increase in concentration as a function of cell density. The most commonly studied AIs belong to one of the following three categories: acylated homoserine lactones, also referred to as AI-1, used by Gram-negative bacteria; peptide signals, used by Gram-positive bacteria; and AI-2, used by both Gram-negative and Gram-positive bacteria. QS can be divided into at least 4 steps: production of AIs by the bacterial cell; release of AIs, either actively or passively, into the surrounding environment; recognition of AIs by specific receptors; and leading to changes in gene regulation once they exceed a threshold concentration. The processes controlled by QS include virulence, competence, conjugation, antibiotic production, motility, sporulation, and biofilm formation.

Genes:
* RBB77_12230: phospholipase C, phosphocholine-specific [K01114; EC 3.1.4.3]
* ribA (RBB77_10735): GTP cyclohydrolase II [K01497; EC 3.5.4.25]
* trpE (RBB77_07375): anthranilate synthase component I [K01657; EC 4.1.3.27]
* RBB77_03725: ABC transporter ATP-binding protein [K02031]
* secA (RBB77_16445): preprotein translocase subunit SecA [K03070; EC 7.4.2.8]
* secE (RBB77_19220): preprotein translocase subunit SecE [K03073]
* secG (RBB77_15055): preprotein translocase subunit SecG [K03075]
* secY (RBB77_07275): preprotein translocase subunit SecY [K03076]
* ffh (RBB77_16505): signal recognition particle subunit SRP54 [K03106; EC 3.6.5.4]
* ftsY (RBB77_17590): fused signal recognition particle receptor [K03110]
* yajC (RBB77_02080): preprotein translocase subunit YajC [K03210]
* yidC (RBB77_02805): YidC/Oxa1 family membrane protein insertase [K03217]
* hfq (RBB77_08860): host factor-I protein [K03666]
* ribD (RBB77_17600): diaminohydroxyphosphoribosylaminopyrimidine deaminase / 5-amino-6-(5-phosphoribosylamino)uracil reductase [K11752; EC 3.5.4.26, 1.1.1.193]
* RBB77_01250: efflux transporter outer membrane subunit [K18139]
* RBB77_05470: efflux transporter outer membrane subunit [K18139]
